L-methionine biosynthesis via salvage pathway in Muricaecibacterium torontonense

Class: Amino-acid biosynthesis. Proteins placed by automatic annotation (unreviewed entries).

Other members. Genes: E5334_06505 (A0A4S2F375)
